Organism: Symmachiella dynata. Proteins placed by automatic annotation (unreviewed entries).

Other members. Genes: lspA (Mal52_47670, A0A517ZUU8)

Pathway: lipoprotein biosynthesis (signal peptide cleavage) (protein modification) in Symmachiella dynata.
